# Phenylalanine metabolism - Venatoribacter cucullus
KEGG pathway vcw00360
Organism: Venatoribacter cucullus (Prokaryotes > Bacteria > other Gammaproteobacteria > Venatoribacter)
The steps and any description are KEGG's general ones. This genome's genes are matched to them by orthology.
Class: Metabolism > Amino acid metabolism

[Reactions]
- Phenylpyruvate <=> L-Phenylalanine. L-Phenylalanine + 2-Oxoglutarate <=> Phenylpyruvate + L-Glutamate (R00694, EC 2.6.1.1, 2.6.1.9). Catalysed by aspartate aminotransferase: GJQ55_05005; histidinol-phosphate aminotransferase: GJQ55_11110, GJQ55_04960.
- L-Phenylalanine => 2-Phenylacetamide. L-Phenylalanine + Oxygen <=> 2-Phenylacetamide + CO2 (R00698, EC 1.11.1.21). Catalysed by catalase-peroxidase: katG (GJQ55_04560), katG (GJQ55_08075).
